Regulon: LOC101497541 targets
Species: Cicer arietinum
Database: PlantRegMap
Product: WRKY transcription factor 28
Method: promoter motif matches that lie in conserved elements or pass the FunTFBS conservation filter

Targets with a functional binding site (FunTFBS) (33):
LOC101498753, LOC101489989, LOC101515111, LOC101513487, LOC101497837, LOC105852186, LOC101512255, LOC101509903, LOC101494719, LOC101492618, LOC101504254, LOC101491309, LOC101499358, LOC101501401, LOC105851854, LOC101509801, LOC101503639, LOC101491218, LOC101495240, LOC101490238, LOC101513089, LOC101488580, LOC101490889, LOC101505082, LOC101514720,
LOC101498241, LOC101511209, LOC101504760, LOC101511581, LOC101497257, LOC101489601, LOC101501496, LOC101512846

Targets with a motif in a conserved element (86):
LOC101492027, LOC101494725, LOC101515034, TRNAK-UUU, LOC101491463, LOC101503516, LOC101511074, LOC101506838, LOC105852674, LOC101489673, LOC101499551, LOC101492811, LOC101507944, LOC101507794, LOC101508898, LOC101505123, LOC101498191, LOC101496258, LOC101503365, LOC101508368, LOC101508150, LOC101489664, LOC101493022, LOC101495090, LOC101502077,
LOC101507319, LOC101489367, LOC101499809, LOC101503419, LOC101513841, LOC101515661, LOC101501888, LOC101505372, psbN, LOC105852612, LOC101497109, LOC101509779, LOC101488499, LOC101507832, LOC101511948, LOC101490150, LOC101490065, LOC101500456, LOC101495054, LOC101502996, LOC101489852, LOC101510546, LOC101498183, psbH, LOC101514941,
LOC101514016, LOC101499680, LOC101496631, LOC101505593, LOC101498057, LOC101504591, LOC101500013, LOC101510228, LOC101512501, LOC101501087, LOC101507920, LOC101500238, LOC101495510, LOC101515539, LOC101488730, TRNAT-CGU, LOC101498058, LOC101510668, LOC101492806, LOC101510585, LOC101503648, petB, LOC101510014, LOC101503111, LOC101504332,
LOC101495454, LOC101504600, LOC101495163, TRNAA-UGC, LOC105852711, LOC105851834, LOC101501192, LOC101509284, LOC101489217, LOC101511071, LOC101509431
